Organism: Ovis aries

Ligands in cell-cell communication lists:
- BGN (Biglycan): listed by ConnectomeDB2025; inferred from the human pair; PMID 19605353

Receptor: P2RX4